Organism: Chlamydomonas reinhardtii
Source: MapMan bin assignment (PLAZA 5.0)

Metal cation transporter (7):
- CHLRE_01g000150v5 (uncharacterized protein)
- CHLRE_06g299600v5 (uncharacterized protein)
- CHLRE_07g351950v5 (uncharacterized protein)
- CHLRE_07g355100v5 (uncharacterized protein)
- CHLRE_07g355150v5 (uncharacterized protein)
- CHLRE_13g573950v5 (uncharacterized protein)
- CHLRE_13g576050v5 (uncharacterized protein)

Metal cation transporter (1):
- CHLRE_06g281900v5 (uncharacterized protein)

Metal cation transporter (5):
- CHLRE_01g066187v5 (uncharacterized protein)
- CHLRE_03g189550v5 (uncharacterized protein)
- CHLRE_09g392060v5 (uncharacterized protein)
- CHLRE_12g530350v5 (uncharacterized protein)
- CHLRE_12g530400v5 (uncharacterized protein)

MapMan bin: Solute transport > carrier-mediated transport > ZIP family
Identifier: 24.2.11
Parent bin: Solute transport > carrier-mediated transport
Child terms with annotated genes: Solute transport > carrier-mediated transport > ZIP family > metal cation transporter (ZIP) (7); Solute transport > carrier-mediated transport > ZIP family > metal cation transporter (ZIP13) (1); Solute transport > carrier-mediated transport > ZIP family > metal cation transporter (ZTP) (5)
